Streptococcus pneumoniae TIGR4: enzymatic reactions outside pathways, no EC number

Source: SPNE170187Cyc

Reactions:
- a supercoiled duplex DNA + ATP <=> a single stranded DNA + ADP + phosphate (EC 5.6.2; RXN0-4261)
   enzyme: helicase, encoded by SP_2208, SP_0575, SP_0401; located in cytoplasm
   enzyme: replicative DNA helicase, encoded by SP_2203; located in cytoplasm
   enzyme: bifunctional ATP-dependent DNA helicase/DNA polymerase III subunit epsilon, encoded by SP_0802; located in cytoplasm
   enzyme: ATP-dependent DNA helicase RecG, encoded by SP_1697; located in cytoplasm
   enzyme: ATP-dependent DNA helicase PcrA, encoded by SP_1087; located in cytoplasm
- maltohexaose + β-maltose <=> maltoheptaose + β-D-glucose (MALTODEG-RXN)
   enzyme: 4-alpha-glucanotransferase, encoded by SP_2107; located in cytoplasm
- D-ribose 5-phosphate + D-glyceraldehyde 3-phosphate + ammonia <=> pyridoxal 5'-phosphate + 4 H2O + phosphate (RXN-12590)
   enzyme: pyridoxal biosynthesis lyase PdxS, encoded by SP_1468; located in cytoplasm
- 4-(β-D-ribofuranosyl)aminobenzene-5'-phosphate + 6-hydroxymethyl-dihydropterin diphosphate <=> 2 H+ + 7,8-H2pterin-6-yl-methyl-4-(β-D-ribofuranosyl)aminobenzene 5'-phosphate + diphosphate (EC 2.5.1.105; RXN-10009)
   enzyme: dihydropteroate synthase, encoded by SP_0289; located in cytoplasm
- a CDP-diacylglycerol + an L-1-phosphatidyl-glycerol <=> a cardiolipin + cytidine-5'-monophosphate + H+ (EC 2.7.8.41; RXN-8141)
   enzyme: cardiolipin synthetase, encoded by SP_0199; located in cytoplasm
- a prolipoprotein + an L-1-phosphatidyl-glycerol <=> a diacylglycerol prolipoprotein + sn-glycerol-1-phosphate (EC 2.5.1.145; RXN0-20)
   enzyme: prolipoprotein diacylglyceryl transferase, encoded by SP_1412; located in cytoplasm
- orotate [in] + 2 H+ [in] + 2 e- <=> (S)-dihydroorotate [in] (RXN0-6490)
   enzyme: dihydroorotate dehydrogenase electron transfer subunit, encoded by SP_0963; located in cytoplasm
- a menaquinone + 2 H+ [in] + 2 e- => a menaquinol (RXN0-5254)
   enzyme: dihydroorotate dehydrogenase electron transfer subunit, encoded by SP_0963; located in cytoplasm
- an ubiquinone + 2 H+ [in] + 2 e- => an ubiquinol (RXN0-5244)
   enzyme: dihydroorotate dehydrogenase electron transfer subunit, encoded by SP_0963; located in cytoplasm
   enzyme: pyruvate oxidase, encoded by SP_0730; located in cytoplasm
- acetate [in] + CO2 [in] + 2 H+ [in] + 2 e- <=> pyruvate [in] + H2O [in] (RXN0-6375)
   enzyme: pyruvate oxidase, encoded by SP_0730; located in cytoplasm
- an electron-transfer-related quinone + 2 H+ [in] + 2 e- => an electron-transfer-related quinol (RXN0-5259)
   enzyme: dihydroorotate dehydrogenase electron transfer subunit, encoded by SP_0963; located in cytoplasm
